Organism: Nestor notabilis. Proteins placed by automatic annotation (unreviewed entries).

Sub-pathway: L-methionine from L-homocysteine (MetH route)
Step 1 of 1: methionine synthase (EC 2.1.1.13). Genes: N333_11116 (A0A091SR53)
  (6S)-5-methyl-5,6,7,8-tetrahydrofolate + L-homocysteine = (6S)-5,6,7,8-tetrahydrofolate + L-methionine [RHEA:11172]

Not placed at a step:
Other members. Genes: N333_03067 (A0A091SE89)

Pathway: L-methionine biosynthesis via de novo pathway (amino-acid biosynthesis) in Nestor notabilis.
